Sulfur metabolism - Saimiri boliviensis boliviensis (Bolivian squirrel monkey)
KEGG pathway sbq00920
Organism: Saimiri boliviensis boliviensis (Bolivian squirrel monkey) (Eukaryotes > Animals > Mammals > Primates)
Projected from a reference pathway through KEGG orthologs, so not all of it need apply to this organism.
Class: Metabolism > Energy metabolism

Sulfur is an essential element for life and the metabolism of organic sulfur compounds plays an important role in the global sulfur cycle. Sulfur occurs in various oxidation states ranging from +6 in sulfate to -2 in sulfide (H2S). Sulfate reduction can occur in both an energy consuming assimilatory pathway and an energy producing dissimilatory pathway. The assimilatory pathway, which is found in a wide range of organisms, produces reduced sulfur compounds for the biosynthesis of S-containing amino acids and does not lead to direct excretion of sulfide. In the dissimilatory pathway, which is restricted to obligatory anaerobic bacterial and archaeal lineages, sulfate (or sulfur) is the terminal electron acceptor of the respiratory chain producing large quantities of inorganic sulfide. Both pathways start from the activation of sulfate by reaction with ATP to form adenylyl sulfate (APS). In the assimilatory pathway APS is converted to 3'-phosphoadenylyl sulfate (PAPS) and then reduced to sulfite, and sulfite is further reduced to sulfide by the assimilatory sulfite reductase. In the dissimilatory pathway APS is directly reduced to sulfite, and sulfite is further reduced to sulfide by the dissimilatory sulfite reductase. The capacity for oxidation of sulfur is quite widespread among bacteria and archaea, comprising phototrophs and chemolithoautotrophs. The SOX (sulfur-oxidation) system is a well-known sulfur oxidation pathway and is found in both photosynthetic and non-photosynthetic sulfur-oxidizing bacteria. Green sulfur bacteria and purple sulfur bacteria carry out anoxygenic photosynthesis with reduced sulfur compounds such as sulfide and elemental sulfur, as well as thiosulfate (in some species with the SOX system), as the electron donor for photoautotrophic growth. In some chemolithoautotrophic sulfur oxidizers (such as Thiobacillus denitrificans), it has been suggested that dissimilatory sulfur reduction enzymes operate in the reverse direction, forming a sulfur oxidation pathway from sulfite to APS and then to sulfate.

Reactions:
- Sulfate <=> Adenylyl sulfate. ATP + Sulfate <=> Diphosphate + Adenylyl sulfate (R00529, EC 2.7.7.4). Catalysed by 3'-phosphoadenosine 5'-phosphosulfate synthase: PAPSS2 (101040187), PAPSS1 (101049900).
- Adenylyl sulfate => 3'-Phosphoadenylyl sulfate. ATP + Adenylyl sulfate <=> ADP + 3'-Phosphoadenylyl sulfate (R00509, EC 2.7.1.25). Catalysed by 3'-phosphoadenosine 5'-phosphosulfate synthase: PAPSS2, PAPSS1.
- 3'-Phosphoadenylyl sulfate => Adenylyl sulfate. 3'-Phosphoadenylyl sulfate + H2O <=> Adenylyl sulfate + Orthophosphate (R00508, EC 3.1.3.7). Catalysed by 3'(2'), 5'-bisphosphate nucleotidase: BPNT1 (101042690); Golgi-resident PAP phosphatase: IMPAD1 (101040387).
- Sulfite => Sulfate. Sulfite + Oxygen + H2O <=> Sulfate + Hydrogen peroxide (R00533, EC 1.8.3.1). Catalysed by sulfite oxidase: SUOX (101028024).
- Hydrogen sulfide => S-Sulfanylglutathione. Hydrogen sulfide + Glutathione + Quinone <=> S-Sulfanylglutathione + Hydroquinone (R11929, EC 1.8.5.8). Catalysed by eukaryotic sulfide quinone oxidoreductase: SQRDL (101039585).
- S-Sulfanylglutathione => Sulfite. S-Sulfanylglutathione + Oxygen + H2O <=> Glutathione + Sulfite (R08678, EC 1.13.11.18). Catalysed by sulfur dioxygenase: ETHE1 (101049584).
- Methanethiol => Hydrogen sulfide. Methanethiol + Oxygen + H2O <=> Hydrogen sulfide + Formaldehyde + Hydrogen peroxide (R01851, EC 1.8.3.4). Catalysed by methanethiol oxidase: SELENBP1 (101036505).
- Thiosulfate => Sulfite. Thiosulfate + Cyanide ion <=> Sulfite + Thiocyanate (R01931, EC 2.8.1.1). Catalysed by thiosulfate/3-mercaptopyruvate sulfurtransferase: MPST (101032643), TST (101033177).
